Organism: Megaselia scalaris. Proteins placed by automatic annotation (unreviewed entries).

Other members. Genes: MESCA005484 (T1GPF5)

Pathway: dTTP biosynthesis (pyrimidine metabolism) in Megaselia scalaris.
